Fatty acid biosynthesis in Dissulfuribacter thermophilus

Class: Lipid metabolism. Proteins placed by automatic annotation (unreviewed entries).

Member: beta-ketoacyl-[acyl-carrier-protein] synthase III (EC 2.3.1.180). Genes: fabH (DBT_0841, A0A1B9F7M3)
  malonyl-[ACP] + acetyl-CoA + H(+) = 3-oxobutanoyl-[ACP] + CO2 + CoA [RHEA:12080]
Member: 3-oxoacyl-[acyl-carrier-protein] reductase (EC 1.1.1.100). Genes: DBT_0836 (A0A1B9F814)
  a (3R)-hydroxyacyl-[ACP] + NADP(+) = a 3-oxoacyl-[ACP] + NADPH + H(+) [RHEA:17397]
Member: beta-ketoacyl-[acyl-carrier-protein] synthase I (EC 2.3.1.41); beta-ketoacyl-[acyl-carrier-protein] synthase II (EC 2.3.1.179). Genes: DBT_0834 (A0A1B9F7J2)
  a fatty acyl-[ACP] + malonyl-[ACP] + H(+) = a 3-oxoacyl-[ACP] + holo-[ACP] + CO2 [RHEA:22836]
  (9Z)-hexadecenoyl-[ACP] + malonyl-[ACP] + H(+) = 3-oxo-(11Z)-octadecenoyl-[ACP] + holo-[ACP] + CO2 [RHEA:55040]
Other members. Genes: acpP (DBT_0835, A0A1B9F7N8)
